# Base excision repair - Micrococcus yunnanensis
KEGG pathway myu03410
Organism: Micrococcus yunnanensis (Prokaryotes > Bacteria > Actinomycetota > Micrococcus)
Genes are placed on KEGG's reference pathway by orthology. The organism may not use every step.
Only part of this genome's gene assignments is listed here.
Class: Genetic Information Processing > Replication and repair

[Genes]
  M8233_00725: exodeoxyribonuclease III [K01142; EC 3.1.11.2]
  M8233_02150: exodeoxyribonuclease III [K01142; EC 3.1.11.2]
  M8233_03665: DNA-3-methyladenine glycosylase I [K01246; EC 3.2.2.20]
  ligA (M8233_02775): NAD-dependent DNA ligase LigA [K01972; EC 6.5.1.2]
  polA (M8233_05250): DNA polymerase I [K02335; EC 2.7.7.7]
  M8233_00485: A/G-specific adenine glycosylase [K03575; EC 3.2.2.31]
  M8233_01795: uracil-DNA glycosylase [K03648; EC 3.2.2.27]
  M8233_00425: DNA-3-methyladenine glycosylase [K03652; EC 3.2.2.21]
  M8233_01455: formamidopyrimidine-DNA glycosylase [K05522; EC 3.2.2.-, 4.2.99.18]
  M8233_04580: Fpg/Nei family DNA glycosylase [K05522; EC 3.2.2.-, 4.2.99.18]
  mutM (M8233_04190): bifunctional DNA-formamidopyrimidine glycosylase/DNA-(apurinic or apyrimidinic site) lyase [K10563; EC 3.2.2.23, 4.2.99.18]
  nth (M8233_08720): endonuclease III [K10773; EC 3.2.2.-, 4.2.99.18]
